A KEGG organism pathway
Organism: Rubrivivax gelatinosus (Prokaryotes > Bacteria > Betaproteobacteria > Rubrivivax)
Projected from a reference pathway through KEGG orthologs, so not all of it need apply to this organism.

[Reactions]
* 1-Hydroxymethylnaphthalene => 1-Naphthaldehyde. 1-Hydroxymethylnaphthalene + NAD+ <=> 1-Naphthaldehyde + NADH + H+ (R06917, EC 1.1.1.1). Catalysed by S-(hydroxymethyl)glutathione dehydrogenase / alcohol dehydrogenase: frmA (RGE_11350); alcohol dehydrogenase: adhB (RGE_38410).
* (2-Naphthyl)methanol => 2-Naphthaldehyde. (2-Naphthyl)methanol + NAD+ <=> 2-Naphthaldehyde + NADH + H+ (R06927, EC 1.1.1.1). Catalysed by S-(hydroxymethyl)glutathione dehydrogenase / alcohol dehydrogenase: frmA; alcohol dehydrogenase: adhB.

This pathway is Naphthalene degradation - Rubrivivax gelatinosus.
KEGG pathway rge00626
Class: Metabolism > Xenobiotics biodegradation and metabolism
